Organism: Marinobacter maroccanus. Proteins placed by automatic annotation (unreviewed entries).

Sub-pathway: phosphatidylglycerol from CDP-diacylglycerol
Step 2 of 2: phosphatidylglycerophosphatase (EC 3.1.3.27). Genes: KEHDKFFH_17845 (A0A2S5Z5X3)
  a 1,2-diacyl-sn-glycero-3-phospho-(1'-sn-glycero-3'-phosphate) + H2O = a 1,2-diacyl-sn-glycero-3-phospho-(1'-sn-glycerol) + phosphate [RHEA:33751]

Pathway: phosphatidylglycerol biosynthesis (phospholipid metabolism) in Marinobacter maroccanus.
